Organism: Kibdelosporangium phytohabitans. Proteins placed by automatic annotation (unreviewed entries).

Sub-pathway: L-cysteine from L-homocysteine and L-serine
Step 1 of 2: cystathionine beta-synthase (EC 4.2.1.22). Genes: AOZ06_06205 (A0A0N9HXG6)
  L-homocysteine + L-serine = L,L-cystathionine + H2O [RHEA:10112]

Pathway: L-cysteine biosynthesis (amino-acid biosynthesis) in Kibdelosporangium phytohabitans.
